# Cell cycle organisation > DNA replication > initiation > MCM8-9 auxiliary complex > component MCM9

Organism: Durio zibethinus
Source: MapMan bin assignment (PLAZA 5.0)

Genes assigned to this bin (1):
- Duzib052G0813

Identifier: 13.2.2.2.2
Parent bin: Cell cycle organisation > DNA replication > initiation > MCM8-9 auxiliary complex
